Nitrogen metabolism in Lobosporangium transversale

Class: Energy metabolism. Proteins placed by automatic annotation (unreviewed entries).

Member: glutamate synthase (NADH) (EC 1.4.1.14). Genes: BCR41DRAFT_425774 (A0A1Y2G9T1)
  2 L-glutamate + NAD(+) = L-glutamine + 2-oxoglutarate + NADH + H(+) [RHEA:13753]
